Organism: Vibrio aquaticus. Proteins placed by automatic annotation (unreviewed entries).

Sub-pathway: L-histidine from 5-phospho-alpha-D-ribose 1-diphosphate
Step 1 of 9: ATP phosphoribosyltransferase (EC 2.4.2.17). Genes: hisG (EJ063_11170, A0A432CXK7)
  1-(5-phospho-beta-D-ribosyl)-ATP + diphosphate = 5-phospho-alpha-D-ribose 1-diphosphate + ATP [RHEA:18473]
Step 3 of 9: phosphoribosyl-AMP cyclohydrolase (EC 3.5.4.19); phosphoribosyl-ATP diphosphatase (EC 3.6.1.31). Genes: hisI (EJ063_11135, A0A3S0V2P4)
  1-(5-phospho-beta-D-ribosyl)-5'-AMP + H2O = 1-(5-phospho-beta-D-ribosyl)-5-[(5-phospho-beta-D-ribosylamino)methylideneamino]imidazole-4-carboxamide [RHEA:20049]
  1-(5-phospho-beta-D-ribosyl)-ATP + H2O = 1-(5-phospho-beta-D-ribosyl)-5'-AMP + diphosphate + H(+) [RHEA:22828]
Step 4 of 9: 1-(5-phosphoribosyl)-5-[(5-phosphoribosylamino)methylideneamino]imidazole-4-carboxamide isomerase (EC 5.3.1.16). Genes: hisA (EJ063_11145, A0A3S0MII9)
  1-(5-phospho-beta-D-ribosyl)-5-[(5-phospho-beta-D-ribosylamino)methylideneamino]imidazole-4-carboxamide = 5-[(5-phospho-1-deoxy-D-ribulos-1-ylimino)methylamino]-1-(5-phospho-beta-D-ribosyl)imidazole-4-carboxamide [RHEA:15469]
Step 5 of 9: imidazole glycerol-phosphate synthase (EC 4.3.2.10). Genes: hisF (EJ063_11140, A0A3S0N537)
  5-[(5-phospho-1-deoxy-D-ribulos-1-ylimino)methylamino]-1-(5-phospho-beta-D-ribosyl)imidazole-4-carboxamide + L-glutamine = D-erythro-1-(imidazol-4-yl)glycerol 3-phosphate + 5-amino-1-(5-phospho-beta-D-ribosyl)imidazole-4-carboxamide + L-glutamate + H(+) [RHEA:24793]
Step 5 of 9: imidazole glycerol-phosphate synthase (EC 4.3.2.10); glutaminase (EC 3.5.1.2). Genes: hisH (EJ063_11150, A0A3S0QD28)
  5-[(5-phospho-1-deoxy-D-ribulos-1-ylimino)methylamino]-1-(5-phospho-beta-D-ribosyl)imidazole-4-carboxamide + L-glutamine = D-erythro-1-(imidazol-4-yl)glycerol 3-phosphate + 5-amino-1-(5-phospho-beta-D-ribosyl)imidazole-4-carboxamide + L-glutamate + H(+) [RHEA:24793]
  L-glutamine + H2O = L-glutamate + NH4(+) [RHEA:15889]
Step 6 of 9: imidazoleglycerol-phosphate dehydratase (EC 4.2.1.19); histidinol-phosphatase (EC 3.1.3.15). Genes: hisB (EJ063_11155, A0A432CYG9)
  D-erythro-1-(imidazol-4-yl)glycerol 3-phosphate = 3-(imidazol-4-yl)-2-oxopropyl phosphate + H2O [RHEA:11040]
  L-histidinol phosphate + H2O = L-histidinol + phosphate [RHEA:14465]
Step 7 of 9: histidinol-phosphate transaminase (EC 2.6.1.9). Genes: hisC (EJ063_11160, A0A432CV75), EJ063_04250 (A0A432D2F2)
  L-histidinol phosphate + 2-oxoglutarate = 3-(imidazol-4-yl)-2-oxopropyl phosphate + L-glutamate [RHEA:23744]
Step 9 of 9: histidinol dehydrogenase (EC 1.1.1.23). Genes: hisD (EJ063_11165, A0A3S0P611)
  L-histidinol + 2 NAD(+) + H2O = L-histidine + 2 NADH + 3 H(+) [RHEA:20641]

Pathway: L-histidine biosynthesis (amino-acid biosynthesis) in Vibrio aquaticus.
